LPS core biosynthesis in Sodalis glossinidius str. 'morsitans'

Class: Bacterial outer membrane biogenesis. Proteins placed by automatic annotation (unreviewed entries).

Member: lipid IVA 3-deoxy-D-manno-octulosonic acid transferase (EC 2.4.99.12); (Kdo)-lipid IVA 3-deoxy-D-manno-octulosonic acid transferase (EC 2.4.99.13). Genes: SG2203 (Q2NQU7)
  lipid IVA (E. coli) + CMP-3-deoxy-beta-D-manno-octulosonate = alpha-Kdo-(2->6)-lipid IVA (E. coli) + CMP + H(+) [RHEA:28066]
  alpha-Kdo-(2->6)-lipid IVA (E. coli) + CMP-3-deoxy-beta-D-manno-octulosonate = alpha-Kdo-(2->4)-alpha-Kdo-(2->6)-lipid IVA (E. coli) + CMP + H(+) [RHEA:28062]
